Organism: Calotropis gigantea
Source: CgiganteaCyc enzyme list, placed on PMN pathways by enzyme name (computationally predicted pathway/genome database)

Reactions in order:
1. 2 glutathione + an oxidized glutaredoxin => glutathione disulfide + a reduced glutaredoxin (EC 1.8.4; spontaneous)
2. a protein with a disulfide bond + a reduced glutaredoxin => a protein with reduced L-cysteine residues + an oxidized glutaredoxin (EC 1.8.4)
   enzyme: glutaredoxin, encoded by CAL_G004640, CAL_G010559, CAL_G015523, CAL_G000903, CAL_G013731, CAL_G014062

Genes (6): CAL_G004640, CAL_G010559, CAL_G015523, CAL_G000903, CAL_G013731, CAL_G014062

This is the pathway glutathione-glutaredoxin redox reactions

Identifier: GLUT-REDOX-PWY
Pathway class: Reductant Biosynthesis
Evidence in the reference record: experimental

Summary (from the reference record of this pathway):
General background Thiols play several major roles in the cell; they help maintain the redox balance, keep a reduced environment, fight reactive oxygen and nitrogen species, and they are involved in the detoxification of many other toxins and stress-inducing factors (see glutathione-mediated detoxification ). In most organisms, the major thiol is the tripeptide glutathione (γ-Glu-Cys-Gly, known as GSH). Most of the glutathione pool is kept in its reduced form. For example, in E. coli, the ratio of reduced to oxidized glutathione is 200:1[PMID 11544348]. The functionality of GSH largely depends on its being in a reduced form. About this pathway Oxidative damage to proteins often results in the formation of mixed disulfides within the polypetides. A primary defense against this damage is mediated by the action of GSH-dependent thiol-disulfide oxidoreductases, also called thioltransferases and best known as glutaredoxins (Grx). These proteins reduce the protein disulfide groups back to their native form [PMID 9571241]. Functional glutaredoxins have been identified in poplar. In vitro assays have confirmed the ability of at least one poplar Grx to can transfer electrons to selected enzymes [PMID 12626113] and GSH and glutathione reductase are added to these reactions to maintain a pool of reduced glutaredoxin [PMID 14675753]. The glutaredoxins, which are oxidized during this process, are reduced back to active form with electrons that are donated by reduced GSH molecules. In this reaction, two molecules of the reduced form GSH are oxidized, condensing into the single molecule glutathione disulfide. The disulfide is reduced back into two individual GSH molecules by the action of the enzyme glutathione reductase. Protein structure determination experiments provide evidence that poplar Grx binds to GSH [PMID 12777768, 17460036]. Another redox cycle involving glutathione, which is found in eukaryotic organisms, is described in glutathione-peroxide redox reactions.
